AGORA2 Bacillus licheniformis ERR2221106: Transport, extracellular (part 2 of 2)
Organism: Bacillus licheniformis ERR2221106
177 reactions and 199 genes.

91. Glycerol Transport via Channel (GLYCt)
   Glycerol [cytosol] <=> Glycerol [extracellular space]
   Genes: ERR2221106.contigs.RAST.CDS.980
   MetaNetX MNXR100343

92. Glycyl-L-glutamine transport via ABC system (GLYGLNabc)
   ATP [cytosol] + Glycyl-L-glutamine [extracellular space] + H2O [cytosol] => ADP [cytosol] + Glycyl-L-glutamine [cytosol] + H+ [cytosol] + phosphate [cytosol]
   Genes: (ERR2221106.contigs.RAST.CDS.3699 or ERR2221106.contigs.RAST.CDS.1236 or ERR2221106.contigs.RAST.CDS.4028 or ERR2221106.contigs.RAST.CDS.1247 or ERR2221106.contigs.RAST.CDS.2270) or (ERR2221106.contigs.RAST.CDS.1239 or ERR2221106.contigs.RAST.CDS.3705 or ERR2221106.contigs.RAST.CDS.1245) or (ERR2221106.contigs.RAST.CDS.3704 or ERR2221106.contigs.RAST.CDS.4027 or ERR2221106.contigs.RAST.CDS.2271 or ERR2221106.contigs.RAST.CDS.1235 or ERR2221106.contigs.RAST.CDS.1246) or ERR2221106.contigs.RAST.CDS.2269 or (ERR2221106.contigs.RAST.CDS.1243 or ERR2221106.contigs.RAST.CDS.4024 or ERR2221106.contigs.RAST.CDS.1151 or ERR2221106.contigs.RAST.CDS.1291 or ERR2221106.contigs.RAST.CDS.1237 or ERR2221106.contigs.RAST.CDS.3703)
   MetaNetX MNXR66739

93. Glycyl-L-glutamate transport via ABC system (GLYGLUabc)
   ATP [cytosol] + Glycyl-L-glutamate [extracellular space] + H2O [cytosol] => ADP [cytosol] + Glycyl-L-glutamate [cytosol] + H+ [cytosol] + phosphate [cytosol]
   Genes: (ERR2221106.contigs.RAST.CDS.2270 or ERR2221106.contigs.RAST.CDS.4028 or ERR2221106.contigs.RAST.CDS.1247 or ERR2221106.contigs.RAST.CDS.3699 or ERR2221106.contigs.RAST.CDS.1236) or (ERR2221106.contigs.RAST.CDS.1239 or ERR2221106.contigs.RAST.CDS.3705 or ERR2221106.contigs.RAST.CDS.1245) or (ERR2221106.contigs.RAST.CDS.2271 or ERR2221106.contigs.RAST.CDS.1246 or ERR2221106.contigs.RAST.CDS.1235 or ERR2221106.contigs.RAST.CDS.3704 or ERR2221106.contigs.RAST.CDS.4027) or ERR2221106.contigs.RAST.CDS.2269 or (ERR2221106.contigs.RAST.CDS.1243 or ERR2221106.contigs.RAST.CDS.1291 or ERR2221106.contigs.RAST.CDS.1151 or ERR2221106.contigs.RAST.CDS.1237 or ERR2221106.contigs.RAST.CDS.3703 or ERR2221106.contigs.RAST.CDS.4024)
   MetaNetX MNXR66729

94. Transport of Glycylleucine by the Apical Pept1 Amino Acid Transporters (GLYLEUPEPT1tc)
   Glycylleucine [extracellular space] + H+ [extracellular space] => Glycylleucine [cytosol] + H+ [cytosol]
   Genes: (ERR2221106.contigs.RAST.CDS.4028 or ERR2221106.contigs.RAST.CDS.1247 or ERR2221106.contigs.RAST.CDS.3699 or ERR2221106.contigs.RAST.CDS.1236 or ERR2221106.contigs.RAST.CDS.2270) or (ERR2221106.contigs.RAST.CDS.1245 or ERR2221106.contigs.RAST.CDS.3705 or ERR2221106.contigs.RAST.CDS.1239) or (ERR2221106.contigs.RAST.CDS.3704 or ERR2221106.contigs.RAST.CDS.4027 or ERR2221106.contigs.RAST.CDS.1235 or ERR2221106.contigs.RAST.CDS.2271 or ERR2221106.contigs.RAST.CDS.1246) or ERR2221106.contigs.RAST.CDS.2269 or (ERR2221106.contigs.RAST.CDS.1243 or ERR2221106.contigs.RAST.CDS.3703 or ERR2221106.contigs.RAST.CDS.1237 or ERR2221106.contigs.RAST.CDS.1151 or ERR2221106.contigs.RAST.CDS.1291 or ERR2221106.contigs.RAST.CDS.4024)
   MetaNetX MNXR100350

95. Glycyl-L-methionine transport via ABC system (GLYMETabc)
   ATP [cytosol] + Glycyl-L-methionine [extracellular space] + H2O [cytosol] => ADP [cytosol] + Glycyl-L-methionine [cytosol] + H+ [cytosol] + phosphate [cytosol]
   Genes: (ERR2221106.contigs.RAST.CDS.2270 or ERR2221106.contigs.RAST.CDS.3699 or ERR2221106.contigs.RAST.CDS.1236 or ERR2221106.contigs.RAST.CDS.1247 or ERR2221106.contigs.RAST.CDS.4028) or (ERR2221106.contigs.RAST.CDS.1245 or ERR2221106.contigs.RAST.CDS.3705 or ERR2221106.contigs.RAST.CDS.1239) or (ERR2221106.contigs.RAST.CDS.1235 or ERR2221106.contigs.RAST.CDS.2271 or ERR2221106.contigs.RAST.CDS.1246 or ERR2221106.contigs.RAST.CDS.3704 or ERR2221106.contigs.RAST.CDS.4027) or ERR2221106.contigs.RAST.CDS.2269 or (ERR2221106.contigs.RAST.CDS.1243 or ERR2221106.contigs.RAST.CDS.4024 or ERR2221106.contigs.RAST.CDS.1151 or ERR2221106.contigs.RAST.CDS.1291 or ERR2221106.contigs.RAST.CDS.1237 or ERR2221106.contigs.RAST.CDS.3703)
   MetaNetX MNXR66730

96. Glycyl-L-phenylalanine transport via ABC system (GLYPHEabc)
   ATP [cytosol] + Glycylphenylalanine [extracellular space] + H2O [cytosol] => ADP [cytosol] + Glycylphenylalanine [cytosol] + H+ [cytosol] + phosphate [cytosol]
   Genes: (ERR2221106.contigs.RAST.CDS.2270 or ERR2221106.contigs.RAST.CDS.4028 or ERR2221106.contigs.RAST.CDS.1247 or ERR2221106.contigs.RAST.CDS.1236 or ERR2221106.contigs.RAST.CDS.3699) or (ERR2221106.contigs.RAST.CDS.1245 or ERR2221106.contigs.RAST.CDS.3705 or ERR2221106.contigs.RAST.CDS.1239) or (ERR2221106.contigs.RAST.CDS.3704 or ERR2221106.contigs.RAST.CDS.4027 or ERR2221106.contigs.RAST.CDS.2271 or ERR2221106.contigs.RAST.CDS.1235 or ERR2221106.contigs.RAST.CDS.1246) or ERR2221106.contigs.RAST.CDS.2269 or (ERR2221106.contigs.RAST.CDS.1243 or ERR2221106.contigs.RAST.CDS.4024 or ERR2221106.contigs.RAST.CDS.3703 or ERR2221106.contigs.RAST.CDS.1237 or ERR2221106.contigs.RAST.CDS.1151 or ERR2221106.contigs.RAST.CDS.1291)
   MetaNetX MNXR29610

97. Glycyl-L-proline transport via ABC system (GLYPROabc)
   ATP [cytosol] + Glycylproline [extracellular space] + H2O [cytosol] => ADP [cytosol] + Glycylproline [cytosol] + H+ [cytosol] + phosphate [cytosol]
   Genes: (ERR2221106.contigs.RAST.CDS.2270 or ERR2221106.contigs.RAST.CDS.4028 or ERR2221106.contigs.RAST.CDS.1247 or ERR2221106.contigs.RAST.CDS.3699 or ERR2221106.contigs.RAST.CDS.1236) or (ERR2221106.contigs.RAST.CDS.1239 or ERR2221106.contigs.RAST.CDS.3705 or ERR2221106.contigs.RAST.CDS.1245) or (ERR2221106.contigs.RAST.CDS.1246 or ERR2221106.contigs.RAST.CDS.2271 or ERR2221106.contigs.RAST.CDS.1235 or ERR2221106.contigs.RAST.CDS.4027 or ERR2221106.contigs.RAST.CDS.3704) or ERR2221106.contigs.RAST.CDS.2269 or (ERR2221106.contigs.RAST.CDS.1243 or ERR2221106.contigs.RAST.CDS.1291 or ERR2221106.contigs.RAST.CDS.1151 or ERR2221106.contigs.RAST.CDS.1237 or ERR2221106.contigs.RAST.CDS.3703 or ERR2221106.contigs.RAST.CDS.4024)
   MetaNetX MNXR27780

98. Glycyl-L-tyrosine transport via ABC system (GLYTYRabc)
   ATP [cytosol] + Glycyl-L-tyrosine [extracellular space] + H2O [cytosol] => ADP [cytosol] + Glycyl-L-tyrosine [cytosol] + H+ [cytosol] + phosphate [cytosol]
   Genes: (ERR2221106.contigs.RAST.CDS.4028 or ERR2221106.contigs.RAST.CDS.1247 or ERR2221106.contigs.RAST.CDS.3699 or ERR2221106.contigs.RAST.CDS.1236 or ERR2221106.contigs.RAST.CDS.2270) or (ERR2221106.contigs.RAST.CDS.3705 or ERR2221106.contigs.RAST.CDS.1245 or ERR2221106.contigs.RAST.CDS.1239) or (ERR2221106.contigs.RAST.CDS.1246 or ERR2221106.contigs.RAST.CDS.2271 or ERR2221106.contigs.RAST.CDS.1235 or ERR2221106.contigs.RAST.CDS.4027 or ERR2221106.contigs.RAST.CDS.3704) or ERR2221106.contigs.RAST.CDS.2269 or (ERR2221106.contigs.RAST.CDS.4024 or ERR2221106.contigs.RAST.CDS.1291 or ERR2221106.contigs.RAST.CDS.1151 or ERR2221106.contigs.RAST.CDS.1237 or ERR2221106.contigs.RAST.CDS.3703 or ERR2221106.contigs.RAST.CDS.1243)
   MetaNetX MNXR29611

99. Glycine Reversible Transport via Proton Symport (GLYt2r)
   Glycine [extracellular space] + H+ [extracellular space] <=> Glycine [cytosol] + H+ [cytosol]
   Genes: ERR2221106.contigs.RAST.CDS.2653 or ERR2221106.contigs.RAST.CDS.883
   MetaNetX MNXR100368

100. glycine reversible transport via sodium symport (GLYt4r)
   Glycine [extracellular space] + Sodium [extracellular space] <=> Glycine [cytosol] + Sodium [cytosol]
   Genes: ERR2221106.contigs.RAST.CDS.2371
   MetaNetX MNXR2779

101. H2O Transport via Diffusion (H2Ot)
   H2O [extracellular space] <=> H2O [cytosol]
   MetaNetX MNXR98641

102. Heme transport via ABC system (HEMEti), EC 3.6.3.41
   ATP [cytosol] + H2O [cytosol] + Protoheme [extracellular space] => ADP [cytosol] + H+ [cytosol] + Protoheme [cytosol] + phosphate [cytosol]
   Genes: ERR2221106.contigs.RAST.CDS.1108 and ERR2221106.contigs.RAST.CDS.1107 and ERR2221106.contigs.RAST.CDS.1106
   MetaNetX MNXR76153

103. hexanesulfonate transport via ABC system (HEXSabc)
   ATP [cytosol] + H2O [cytosol] + hexanesulfonate [extracellular space] => ADP [cytosol] + H+ [cytosol] + hexanesulfonate [cytosol] + phosphate [cytosol]
   Genes: (ERR2221106.contigs.RAST.CDS.4017 or ERR2221106.contigs.RAST.CDS.918) and (ERR2221106.contigs.RAST.CDS.919 or ERR2221106.contigs.RAST.CDS.4019) and (ERR2221106.contigs.RAST.CDS.920 or ERR2221106.contigs.RAST.CDS.4018)
   MetaNetX MNXR79916

104. Mercury (Hg+2) ABC transporter (HG2abc)
   ATP [cytosol] + H2O [cytosol] + Hg2+ [cytosol] => ADP [cytosol] + H+ [cytosol] + Hg2+ [extracellular space] + phosphate [cytosol]
   Genes: ERR2221106.contigs.RAST.CDS.3606 or ERR2221106.contigs.RAST.CDS.2037 or ERR2221106.contigs.RAST.CDS.2021
   MetaNetX MNXR2956

105. Hypoxanthine Transport (HYXNt)
   Hypoxanthine [extracellular space] <=> Hypoxanthine [cytosol]
   Genes: ERR2221106.contigs.RAST.CDS.4445
   MetaNetX MNXR100749

106. L-isoleucine reversible transport via proton symport (ILEt2r)
   H+ [extracellular space] + L-isoleucine [extracellular space] <=> H+ [cytosol] + L-isoleucine [cytosol]
   Genes: (ERR2221106.contigs.RAST.CDS.4398 or ERR2221106.contigs.RAST.CDS.378) or ERR2221106.contigs.RAST.CDS.1743
   MetaNetX MNXR3095

107. Transport of Inositol via Proton Symport (INSTt2r), EC 2.6.1.42
   H+ [extracellular space] + myo-inositol [extracellular space] <=> H+ [cytosol] + myo-inositol [cytosol]
   Genes: ERR2221106.contigs.RAST.CDS.903 or ERR2221106.contigs.RAST.CDS.2708
   MetaNetX MNXR3112

108. Inulin import through ABC transport system (INULINabc)
   ATP [cytosol] + H2O [cytosol] + Chicory inulin [extracellular space] => ADP [cytosol] + H+ [cytosol] + Chicory inulin [cytosol] + phosphate [cytosol]

109. isethionate transport via ABC system (ISETACabc)
   ATP [cytosol] + H2O [cytosol] + Isethionic acid [extracellular space] => ADP [cytosol] + H+ [cytosol] + Isethionic acid [cytosol] + phosphate [cytosol]
   Genes: (ERR2221106.contigs.RAST.CDS.919 or ERR2221106.contigs.RAST.CDS.4019) and (ERR2221106.contigs.RAST.CDS.918 or ERR2221106.contigs.RAST.CDS.4017) and (ERR2221106.contigs.RAST.CDS.4018 or ERR2221106.contigs.RAST.CDS.920)
   MetaNetX MNXR3136

110. lactose transport via ABC system (import) (LCTSabc)
   ATP [cytosol] + H2O [cytosol] + Lactose [extracellular space] => ADP [cytosol] + H+ [cytosol] + Lactose [cytosol] + phosphate [cytosol]
   Genes: ERR2221106.contigs.RAST.CDS.3730 and ERR2221106.contigs.RAST.CDS.3729 and ERR2221106.contigs.RAST.CDS.3728
   MetaNetX MNXR3207

111. L-cysteate transport via ABC system (LCYSTabc)
   L-cysteate(1-) [extracellular space] + ATP [cytosol] + H2O [cytosol] => L-cysteate(1-) [cytosol] + ADP [cytosol] + H+ [cytosol] + phosphate [cytosol]
   Genes: (ERR2221106.contigs.RAST.CDS.920 or ERR2221106.contigs.RAST.CDS.4018) and (ERR2221106.contigs.RAST.CDS.4019 or ERR2221106.contigs.RAST.CDS.919) and (ERR2221106.contigs.RAST.CDS.4017 or ERR2221106.contigs.RAST.CDS.918)
   MetaNetX MNXR27800

112. L-leucine reversible transport via proton symport (LEUt2r)
   H+ [extracellular space] + L-leucine [extracellular space] <=> H+ [cytosol] + L-leucine [cytosol]
   Genes: (ERR2221106.contigs.RAST.CDS.4398 or ERR2221106.contigs.RAST.CDS.378) or ERR2221106.contigs.RAST.CDS.1743
   MetaNetX MNXR3223

113. L-lysine transport out via proton antiport reversible (LYSt3r)
   H+ [extracellular space] + L-lysine [cytosol] <=> H+ [cytosol] + L-lysine [extracellular space]
   Genes: ERR2221106.contigs.RAST.CDS.1189
   MetaNetX MNXR3355

114. L-Lactate Reversible Transport via Proton Symport (L_LACt2r)
   H+ [extracellular space] + L-lactate [extracellular space] <=> H+ [cytosol] + L-lactate [cytosol]
   Genes: ERR2221106.contigs.RAST.CDS.473 or ERR2221106.contigs.RAST.CDS.2112
   MetaNetX MNXR101277

115. na1[c]/malate symporter (MALNAt)
   L-malate [extracellular space] + Sodium [extracellular space] <=> L-malate [cytosol] + Sodium [cytosol]
   Genes: ERR2221106.contigs.RAST.CDS.2389
   MetaNetX MNXR27594

116. L-malate reversible transport via proton symport (MALt2r)
   H+ [extracellular space] + L-malate [extracellular space] <=> H+ [cytosol] + L-malate [cytosol]
   Genes: ERR2221106.contigs.RAST.CDS.2389
   MetaNetX MNXR3409

117. maltohexaose transport via ABC system (MALTHXabc)
   ATP [cytosol] + H2O [cytosol] + Maltohexaose [extracellular space] => ADP [cytosol] + H+ [cytosol] + Maltohexaose [cytosol] + phosphate [cytosol]
   Genes: (ERR2221106.contigs.RAST.CDS.2672 or ERR2221106.contigs.RAST.CDS.2525) or (ERR2221106.contigs.RAST.CDS.2673 or ERR2221106.contigs.RAST.CDS.2524) or (ERR2221106.contigs.RAST.CDS.2526 or ERR2221106.contigs.RAST.CDS.2671)
   MetaNetX MNXR55687

118. Maltotriose transport via ABC system (MALTTRabc), EC 3.6.3
   ATP [cytosol] + H2O [cytosol] + maltotriose [extracellular space] => ADP [cytosol] + H+ [cytosol] + maltotriose [cytosol] + phosphate [cytosol]
   Genes: (ERR2221106.contigs.RAST.CDS.2671 or ERR2221106.contigs.RAST.CDS.2526) and unknown gene and (ERR2221106.contigs.RAST.CDS.2672 or ERR2221106.contigs.RAST.CDS.2525) and (ERR2221106.contigs.RAST.CDS.2673 or ERR2221106.contigs.RAST.CDS.2524)
   MetaNetX MNXR55689

119. maltose transport via ABC system (MALTabc), EC 3.6.3.19
   ATP [cytosol] + H2O [cytosol] + Maltose [extracellular space] => ADP [cytosol] + H+ [cytosol] + Maltose [cytosol] + phosphate [cytosol]
   Genes: ((ERR2221106.contigs.RAST.CDS.2781 or ERR2221106.contigs.RAST.CDS.1143) and (ERR2221106.contigs.RAST.CDS.1142 or ERR2221106.contigs.RAST.CDS.2780) and (ERR2221106.contigs.RAST.CDS.2779 or ERR2221106.contigs.RAST.CDS.1141)) or ERR2221106.contigs.RAST.CDS.1047 or (ERR2221106.contigs.RAST.CDS.3728 and ERR2221106.contigs.RAST.CDS.3730 and ERR2221106.contigs.RAST.CDS.3729) or ((ERR2221106.contigs.RAST.CDS.2671 or ERR2221106.contigs.RAST.CDS.2526) and (ERR2221106.contigs.RAST.CDS.2673 or ERR2221106.contigs.RAST.CDS.2524) and (ERR2221106.contigs.RAST.CDS.2672 or ERR2221106.contigs.RAST.CDS.2525))
   MetaNetX MNXR3403

120. maltose transport via PEP:Pyr PTS (MALTpts)
   Maltose [extracellular space] + Phosphoenolpyruvate [cytosol] => Maltose 6-phosphate [cytosol] + Pyruvate [cytosol]
   Genes: ERR2221106.contigs.RAST.CDS.3596 and unknown genes
   MetaNetX MNXR3404

121. mannotriose transport via ABC transporter (MANTRabc)
   ATP [cytosol] + H2O [cytosol] + mannotriose (beta-1,4) [extracellular space] => ADP [cytosol] + H+ [cytosol] + mannotriose (beta-1,4) [cytosol] + phosphate [cytosol]

122. Methanol Diffusion (MEOHt2)
   methanol [extracellular space] <=> methanol [cytosol]
   MetaNetX MNXR101464

123. L-methionyl-L-alanine transport via ABC system (METALAabc)
   ATP [cytosol] + H2O [cytosol] + L-methionyl-L-alanine [extracellular space] => ADP [cytosol] + H+ [cytosol] + L-methionyl-L-alanine [cytosol] + phosphate [cytosol]
   Genes: (ERR2221106.contigs.RAST.CDS.1236 or ERR2221106.contigs.RAST.CDS.3699 or ERR2221106.contigs.RAST.CDS.1247 or ERR2221106.contigs.RAST.CDS.4028 or ERR2221106.contigs.RAST.CDS.2270) or (ERR2221106.contigs.RAST.CDS.1245 or ERR2221106.contigs.RAST.CDS.3705 or ERR2221106.contigs.RAST.CDS.1239) or (ERR2221106.contigs.RAST.CDS.4027 or ERR2221106.contigs.RAST.CDS.3704 or ERR2221106.contigs.RAST.CDS.2271 or ERR2221106.contigs.RAST.CDS.1246 or ERR2221106.contigs.RAST.CDS.1235) or ERR2221106.contigs.RAST.CDS.2269 or (ERR2221106.contigs.RAST.CDS.1291 or ERR2221106.contigs.RAST.CDS.1151 or ERR2221106.contigs.RAST.CDS.1237 or ERR2221106.contigs.RAST.CDS.3703 or ERR2221106.contigs.RAST.CDS.4024 or ERR2221106.contigs.RAST.CDS.1243)
   MetaNetX MNXR79907

124. D-methionine transport via ABC system (METDabc)
   ATP [cytosol] + H2O [cytosol] + D-Methionine [extracellular space] => ADP [cytosol] + H+ [cytosol] + D-Methionine [cytosol] + phosphate [cytosol]
   Genes: (ERR2221106.contigs.RAST.CDS.952 or ERR2221106.contigs.RAST.CDS.1932) and unknown gene and (ERR2221106.contigs.RAST.CDS.953 or ERR2221106.contigs.RAST.CDS.1931 or ERR2221106.contigs.RAST.CDS.4476)
   MetaNetX MNXR3489

125. L-methionine S-oxide transport via ABC system (METSOX1abc)
   ATP [cytosol] + H2O [cytosol] + L-Methionine Sulfoxide [extracellular space] => ADP [cytosol] + H+ [cytosol] + L-Methionine Sulfoxide [cytosol] + phosphate [cytosol]
   Genes: (ERR2221106.contigs.RAST.CDS.4476 or ERR2221106.contigs.RAST.CDS.953 or ERR2221106.contigs.RAST.CDS.1931) and (ERR2221106.contigs.RAST.CDS.952 or ERR2221106.contigs.RAST.CDS.1932) and unknown gene
   MetaNetX MNXR3496

126. L-methionine R-oxide transport via ABC system (METSOX2abc)
   ATP [cytosol] + H2O [cytosol] + L-methionine-R-sulfoxide [extracellular space] => ADP [cytosol] + H+ [cytosol] + L-methionine-R-sulfoxide [cytosol] + phosphate [cytosol]
   Genes: unknown gene and (ERR2221106.contigs.RAST.CDS.1932 or ERR2221106.contigs.RAST.CDS.952) and (ERR2221106.contigs.RAST.CDS.1931 or ERR2221106.contigs.RAST.CDS.953 or ERR2221106.contigs.RAST.CDS.4476)
   MetaNetX MNXR27805

127. L-methionine transport via ABC system (METabc)
   ATP [cytosol] + H2O [cytosol] + L-methionine [extracellular space] => ADP [cytosol] + H+ [cytosol] + L-methionine [cytosol] + phosphate [cytosol]
   Genes: (ERR2221106.contigs.RAST.CDS.4476 or ERR2221106.contigs.RAST.CDS.953 or ERR2221106.contigs.RAST.CDS.1931) and unknown gene and (ERR2221106.contigs.RAST.CDS.1932 or ERR2221106.contigs.RAST.CDS.952)
   MetaNetX MNXR3503

128. mannitol transport via PEP:Pyr PTS (MNLpts)
   D-Mannitol [extracellular space] + Phosphoenolpyruvate [cytosol] => D-Mannitol 1-phosphate [cytosol] + Pyruvate [cytosol]
   Genes: ERR2221106.contigs.RAST.CDS.3596 and ERR2221106.contigs.RAST.CDS.783 and ERR2221106.contigs.RAST.CDS.784 and ERR2221106.contigs.RAST.CDS.783 and unknown gene
   MetaNetX MNXR38088

129. manganese transport via ABC system (MNabc), EC 3.6.3.35
   ATP [cytosol] + H2O [cytosol] + Mn2+ [extracellular space] => ADP [cytosol] + H+ [cytosol] + Mn2+ [cytosol] + phosphate [cytosol]
   Genes: ERR2221106.contigs.RAST.CDS.2028 and ERR2221106.contigs.RAST.CDS.2027 and ERR2221106.contigs.RAST.CDS.2029 and unknown gene
   MetaNetX MNXR19986

130. manganese transport in via proton symport (MNt2)
   H+ [extracellular space] + Mn2+ [extracellular space] => H+ [cytosol] + Mn2+ [cytosol]
   Genes: ERR2221106.contigs.RAST.CDS.805
   MetaNetX MNXR69476

131. MOPS transport via ABC system (MOPSabc)
   ATP [cytosol] + H2O [cytosol] + 3-(n-Morpholino)Propanesulfonic Acid [extracellular space] => ADP [cytosol] + H+ [cytosol] + 3-(n-Morpholino)Propanesulfonic Acid [cytosol] + phosphate [cytosol]
   Genes: (ERR2221106.contigs.RAST.CDS.4018 or ERR2221106.contigs.RAST.CDS.920) and (ERR2221106.contigs.RAST.CDS.4017 or ERR2221106.contigs.RAST.CDS.918) and (ERR2221106.contigs.RAST.CDS.919 or ERR2221106.contigs.RAST.CDS.4019)
   MetaNetX MNXR79918

132. methanesulfonate transport via ABC system (periplasm) (MSO3abc)
   ATP [cytosol] + H2O [cytosol] + methanesulfonate [extracellular space] => ADP [cytosol] + H+ [cytosol] + methanesulfonate [cytosol] + phosphate [cytosol]
   Genes: (ERR2221106.contigs.RAST.CDS.4018 or ERR2221106.contigs.RAST.CDS.920) and (ERR2221106.contigs.RAST.CDS.4017 or ERR2221106.contigs.RAST.CDS.918) and (ERR2221106.contigs.RAST.CDS.4019 or ERR2221106.contigs.RAST.CDS.919)
   MetaNetX MNXR3635

133. sodium transport out via proton antiport (NAt3)
   H+ [extracellular space] + Sodium [cytosol] => H+ [cytosol] + Sodium [extracellular space]
   Genes: ERR2221106.contigs.RAST.CDS.3839 or (ERR2221106.contigs.RAST.CDS.1033 and ERR2221106.contigs.RAST.CDS.3839)

134. Transport of Ammonium ion (NH4tb), EC 3.2.1.18
   Ammonium [extracellular space] <=> Ammonium [cytosol]
   MetaNetX MNXR82602

135. nitrite transport in via proton symport, reversible (NO2t2r)
   H+ [extracellular space] + Nitrite [extracellular space] <=> H+ [cytosol] + Nitrite [cytosol]
   Genes: (ERR2221106.contigs.RAST.CDS.365 or ERR2221106.contigs.RAST.CDS.475) or ERR2221106.contigs.RAST.CDS.2825
   MetaNetX MNXR101984

136. nitrate transport in via proton symport (NO3t2)
   H+ [extracellular space] + Nitrate [extracellular space] => H+ [cytosol] + Nitrate [cytosol]
   Genes: ERR2221106.contigs.RAST.CDS.365 or ERR2221106.contigs.RAST.CDS.475
   MetaNetX MNXR3846

137. O2 transport in via diffusion (O2t5i)
   O2 [extracellular space] => O2 [cytosol]

138. Octadecanoate transport via proton symport (OCDCAt2)
   H+ [extracellular space] + octadecanoate (n-C18:0) [extracellular space] => H+ [cytosol] + octadecanoate (n-C18:0) [cytosol]
   MetaNetX MNXR3943

139. Oxalate secretion by diffusion (OXAte)
   oxalate(2-) [cytosol] => oxalate(2-) [extracellular space]

140. Lead (Pb+2) ABC transporter (PBt)
   ATP [cytosol] + H2O [cytosol] + Lead [cytosol] => ADP [cytosol] + H+ [cytosol] + Lead [extracellular space] + phosphate [cytosol]
   Genes: ERR2221106.contigs.RAST.CDS.2021 or ERR2221106.contigs.RAST.CDS.3606 or ERR2221106.contigs.RAST.CDS.2037
   MetaNetX MNXR94339

141. phosphate transport via ABC system (PIabc), EC 3.6.3.27
   ATP [cytosol] + H2O [cytosol] + phosphate [extracellular space] => ADP [cytosol] + H+ [cytosol] + 2 phosphate [cytosol]
   Genes: ERR2221106.contigs.RAST.CDS.3901 and ERR2221106.contigs.RAST.CDS.3900 and ERR2221106.contigs.RAST.CDS.3899 and (ERR2221106.contigs.RAST.CDS.3898 or ERR2221106.contigs.RAST.CDS.3897)
   MetaNetX MNXR4293

142. PIt6b irreversible (PIt6bi)
   H+ [extracellular space] + phosphate [extracellular space] => H+ [cytosol] + phosphate [cytosol]
   Genes: ERR2221106.contigs.RAST.CDS.3736

143. PIt7ir
   3 Sodium [extracellular space] + phosphate [extracellular space] => 3 Sodium [cytosol] + phosphate [cytosol]
   Genes: ERR2221106.contigs.RAST.CDS.3954 or ERR2221106.contigs.RAST.CDS.601

144. Propionate transport via proton symport reversible (PPAt2r)
   H+ [cytosol] + Propionate [cytosol] <=> H+ [extracellular space] + Propionate [extracellular space]

145. Diphosphate export via proton symport (PPIt2e)
   H+ [cytosol] + Diphosphate [cytosol] => H+ [extracellular space] + Diphosphate [extracellular space]
   Genes: ERR2221106.contigs.RAST.CDS.3736
   MetaNetX MNXR29077

146. proline transporter (PROt4r)
   Sodium [extracellular space] + L-proline [extracellular space] <=> Sodium [cytosol] + L-proline [cytosol]
   Genes: ERR2221106.contigs.RAST.CDS.2897 or ERR2221106.contigs.RAST.CDS.463
   MetaNetX MNXR4455

147. riboflavin transport in via proton symport reversible (RIBFLVt2r)
   H+ [extracellular space] + Riboflavin [extracellular space] <=> H+ [cytosol] + Riboflavin [cytosol]
   Genes: ERR2221106.contigs.RAST.CDS.1375
   MetaNetX MNXR4624

148. salicin transport via PEP:Pyr PTS (SALCpts)
   Phosphoenolpyruvate [cytosol] + Salicin [extracellular space] => Pyruvate [cytosol] + Salicin 6-phosphate [cytosol]
   Genes: (ERR2221106.contigs.RAST.CDS.2735 or ERR2221106.contigs.RAST.CDS.2760 or ERR2221106.contigs.RAST.CDS.2429) and ERR2221106.contigs.RAST.CDS.3596 and (ERR2221106.contigs.RAST.CDS.2735 or ERR2221106.contigs.RAST.CDS.2429 or ERR2221106.contigs.RAST.CDS.2760) and (ERR2221106.contigs.RAST.CDS.2429 or ERR2221106.contigs.RAST.CDS.2760 or ERR2221106.contigs.RAST.CDS.2735) and unknown gene
   MetaNetX MNXR55898

149. D sorbitol transport via PEPPyr PTS (SBTpts)
   Phosphoenolpyruvate [cytosol] + D-glucitol [extracellular space] => Pyruvate [cytosol] + D-Sorbitol 6-phosphate [cytosol]
   Genes: unknown gene and ERR2221106.contigs.RAST.CDS.3102 and ERR2221106.contigs.RAST.CDS.3596 and ERR2221106.contigs.RAST.CDS.3101 and ERR2221106.contigs.RAST.CDS.3100
   MetaNetX MNXR4785

150. L-serine reversible transport via proton symport (SERt2r)
   H+ [extracellular space] + L-serine [extracellular space] <=> H+ [cytosol] + L-serine [cytosol]
   Genes: ERR2221106.contigs.RAST.CDS.883 or ERR2221106.contigs.RAST.CDS.2653
   MetaNetX MNXR104352

151. sulfate transport in via proton symport (SO4t2)
   H+ [extracellular space] + sulfate [extracellular space] <=> H+ [cytosol] + sulfate [cytosol]
   Genes: (ERR2221106.contigs.RAST.CDS.1708 or ERR2221106.contigs.RAST.CDS.3415) or (ERR2221106.contigs.RAST.CDS.2153 or ERR2221106.contigs.RAST.CDS.2604)
   MetaNetX MNXR4870

152. stachyose transport via ABC system (import) (STYSabc)
   ATP [cytosol] + H2O [cytosol] + Stachyose [extracellular space] => ADP [cytosol] + H+ [cytosol] + phosphate [cytosol] + Stachyose [cytosol]

153. succinate transport via proton symport (SUCCt2r)
   H+ [extracellular space] + Succinate [extracellular space] <=> H+ [cytosol] + Succinate [cytosol]
   MetaNetX MNXR4949

154. sucrose transport via PEP:Pyr PTS (SUCpts), EC 2.7.1.69
   Phosphoenolpyruvate [cytosol] + Sucrose [extracellular space] => Pyruvate [cytosol] + Sucrose 6-phosphate [cytosol]
   Genes: (ERR2221106.contigs.RAST.CDS.2323 or ERR2221106.contigs.RAST.CDS.2943) and ERR2221106.contigs.RAST.CDS.3596 and (ERR2221106.contigs.RAST.CDS.2943 or ERR2221106.contigs.RAST.CDS.2323) and unknown gene
   MetaNetX MNXR4963

155. sulfoacetate transport via ABC system (SULFACabc)
   ATP [cytosol] + H2O [cytosol] + sulfoacetate [extracellular space] => ADP [cytosol] + H+ [cytosol] + phosphate [cytosol] + sulfoacetate [cytosol]
   Genes: (ERR2221106.contigs.RAST.CDS.920 or ERR2221106.contigs.RAST.CDS.4018) and (ERR2221106.contigs.RAST.CDS.4019 or ERR2221106.contigs.RAST.CDS.919) and (ERR2221106.contigs.RAST.CDS.4017 or ERR2221106.contigs.RAST.CDS.918)
   MetaNetX MNXR4964

156. taurine transport via ABC system (TAURabc), EC 3.6.3.36
   ATP [cytosol] + H2O [cytosol] + Taurine [extracellular space] => ADP [cytosol] + H+ [cytosol] + phosphate [cytosol] + Taurine [cytosol]
   Genes: (ERR2221106.contigs.RAST.CDS.4017 or ERR2221106.contigs.RAST.CDS.918) and (ERR2221106.contigs.RAST.CDS.919 or ERR2221106.contigs.RAST.CDS.4019) and (ERR2221106.contigs.RAST.CDS.4018 or ERR2221106.contigs.RAST.CDS.920)
   MetaNetX MNXR4988

157. thiamine transport via ABC system (THMabc)
   ATP [cytosol] + H2O [cytosol] + Thiamin [extracellular space] => ADP [cytosol] + H+ [cytosol] + phosphate [cytosol] + Thiamin [cytosol]
   Genes: unknown genes and ERR2221106.contigs.RAST.CDS.438) or (ERR2221106.contigs.RAST.CDS.2758 and unknown genes
   MetaNetX MNXR5051

158. trehalose transport via PEP:Pyr PTS (TREpts), EC 2.7.1.69
   Phosphoenolpyruvate [cytosol] + Trehalose [extracellular space] => Pyruvate [cytosol] + alpha,alpha-Trehalose 6-phosphate [cytosol]
   Genes: ERR2221106.contigs.RAST.CDS.3596 and unknown gene and ERR2221106.contigs.RAST.CDS.2370 and ERR2221106.contigs.RAST.CDS.2370
   MetaNetX MNXR5126

159. L-tryptophan reversible transport via proton symport (TRPt2r)
   H+ [extracellular space] + L-tryptophan [extracellular space] <=> H+ [cytosol] + L-tryptophan [cytosol]
   Genes: ERR2221106.contigs.RAST.CDS.1076
   MetaNetX MNXR5145

160. uracil transport in via proton symport (URAt2)
   H+ [extracellular space] + uracil [extracellular space] => H+ [cytosol] + uracil [cytosol]
   Genes: ERR2221106.contigs.RAST.CDS.3426

161. Urea Transport via Facilitate Diffusion (UREAt)
   Urea [extracellular space] <=> Urea [cytosol]
   Genes: ERR2221106.contigs.RAST.CDS.3168
   MetaNetX MNXR105156

162. L-valine reversible transport via proton symport (VALt2r)
   H+ [extracellular space] + L-valine [extracellular space] <=> H+ [cytosol] + L-valine [cytosol]
   Genes: (ERR2221106.contigs.RAST.CDS.378 or ERR2221106.contigs.RAST.CDS.4398) or ERR2221106.contigs.RAST.CDS.1743
   MetaNetX MNXR5323

163. xanthine transport in via proton symport (XANt2)
   H+ [extracellular space] + Xanthine [extracellular space] => H+ [cytosol] + Xanthine [cytosol]
   Genes: ERR2221106.contigs.RAST.CDS.1479 or ERR2221106.contigs.RAST.CDS.2952

164. D-xylose transport via ABC system (XYLabc)
   ATP [cytosol] + H2O [cytosol] + aldehydo-D-xylose [extracellular space] => ADP [cytosol] + H+ [cytosol] + phosphate [cytosol] + aldehydo-D-xylose [cytosol]
   MetaNetX MNXR79874

165. D-Xylose Reversible Transport (XYLt)
   aldehydo-D-xylose [extracellular space] <=> aldehydo-D-xylose [cytosol]
   Genes: ERR2221106.contigs.RAST.CDS.347 or ERR2221106.contigs.RAST.CDS.4098
   MetaNetX MNXR105270

166. Major Facilitator (Mfs) Tcdb:2.A.18.6.3 (r1144)
   L-glutamate [extracellular space] + Sodium [extracellular space] => L-glutamate [cytosol] + Sodium [cytosol]
   Genes: ERR2221106.contigs.RAST.CDS.4497 or ERR2221106.contigs.RAST.CDS.817

167. Major Facilitator(MFS) TCDB:2.A.1.14.6 (r2137)
   Chloride [extracellular space] <=> Chloride [cytosol]
   MetaNetX MNXR1218

168. Copper transport via ABC system (Cuabc), EC 3.6.3.4
   ATP [cytosol] + Cu2+ [extracellular space] + H2O [cytosol] => ADP [cytosol] + Cu2+ [cytosol] + H+ [cytosol] + phosphate [cytosol]
   Genes: ERR2221106.contigs.RAST.CDS.3606 or ERR2221106.contigs.RAST.CDS.2037 or ERR2221106.contigs.RAST.CDS.2021
   MetaNetX MNXR19990

169. Copper export via ATPase (Cut1), EC 3.6.3, 3.6.3.4
   ATP [cytosol] + Cu2+ [cytosol] + H2O [cytosol] => ADP [cytosol] + Cu2+ [extracellular space] + H+ [cytosol] + phosphate [cytosol]
   Genes: ERR2221106.contigs.RAST.CDS.2021 or ERR2221106.contigs.RAST.CDS.2037 or ERR2221106.contigs.RAST.CDS.3606
   MetaNetX MNXR19990

170. glucose/mannose:H+ permease (D_GLUMANt)
   D-Glutamate [extracellular space] + H+ [cytosol] + D-Mannose [cytosol] <=> D-Glutamate [cytosol] + H+ [extracellular space] + D-Mannose [extracellular space]
   Genes: ERR2221106.contigs.RAST.CDS.3018

171. mannose transport via ABC transporter (MANabc)
   ATP [cytosol] + H2O [cytosol] + D-Mannose [extracellular space] => ADP [cytosol] + H+ [cytosol] + D-Mannose [cytosol] + phosphate [cytosol]

172. D-mannose transport in via proton symport reversible (MANt2r)
   H+ [extracellular space] + D-Mannose [extracellular space] <=> H+ [cytosol] + D-Mannose [cytosol]
   Genes: ERR2221106.contigs.RAST.CDS.3018
   MetaNetX MNXR3431

173. D-mannose transport via PEP:Pyr PTS (MANpts)
   D-Mannose [extracellular space] + Phosphoenolpyruvate [cytosol] => D-Mannose 6-phosphate [cytosol] + Pyruvate [cytosol]
   Genes: ERR2221106.contigs.RAST.CDS.4103 or ((ERR2221106.contigs.RAST.CDS.4104 or ERR2221106.contigs.RAST.CDS.392) and (ERR2221106.contigs.RAST.CDS.392 or ERR2221106.contigs.RAST.CDS.4106) and (ERR2221106.contigs.RAST.CDS.4105 or ERR2221106.contigs.RAST.CDS.392) and ERR2221106.contigs.RAST.CDS.3596 and unknown gene)
   MetaNetX MNXR3429

174. magnesium transport via ABC system (MG2abc), EC 3.6.3.2
   ATP [cytosol] + H2O [cytosol] + magnesium [extracellular space] => ADP [cytosol] + H+ [cytosol] + magnesium [cytosol] + phosphate [cytosol]
   MetaNetX MNXR3513

175. magnesium transport in/out via permease (no H+) (MGt5)
   magnesium [cytosol] <=> magnesium [extracellular space]
   Genes: ERR2221106.contigs.RAST.CDS.2336 or ERR2221106.contigs.RAST.CDS.3078
   MetaNetX MNXR3516

176. D-ribose transport out via ABC system (RIBABCte)
   ATP [cytosol] + H2O [cytosol] + D-ribose [cytosol] => ADP [cytosol] + H+ [cytosol] + phosphate [cytosol] + D-ribose [extracellular space]
   Genes: ERR2221106.contigs.RAST.CDS.3127 and ERR2221106.contigs.RAST.CDS.3126 and ERR2221106.contigs.RAST.CDS.3128 and ERR2221106.contigs.RAST.CDS.3125
   MetaNetX MNXR69860

177. D-ribose transport via ABC system (RIBabc), EC 3.6.3.17
   ATP [cytosol] + H2O [cytosol] + D-ribose [extracellular space] => ADP [cytosol] + H+ [cytosol] + phosphate [cytosol] + D-ribose [cytosol]
   Genes: ERR2221106.contigs.RAST.CDS.3128 and ERR2221106.contigs.RAST.CDS.3126 and ERR2221106.contigs.RAST.CDS.3125 and ERR2221106.contigs.RAST.CDS.3127
   MetaNetX MNXR69860